# Peptidoglycan biosynthesis - Streptomyces tsukubensis
KEGG pathway stsu00550
Organism: Streptomyces tsukubensis (Prokaryotes > Bacteria > Actinomycetota > Streptomyces)
Derived from the reference map by orthology, which does not show that the pathway is active here.
Only part of this genome's gene assignments is listed here.
Class: Metabolism > Glycan biosynthesis and metabolism

Peptidoglycan is a macromolecule made of long aminosugar strands cross-linked by short peptides. It forms the cell wall in bacteria surrounding the cytoplasmic membrane. The glycan strands are typically comprised of repeating N-acetylglucosamine (GlcNAc) and N-acetylmuramic acid (MurNAc) disaccharides. Each MurNAc is linked to a peptide of three to five amino acid residues. Disaccharide subunits are first assembled on the cytoplasmic side of the bacterial membrane on a polyisoprenoid anchor (lipid I and II). Polymerization of disaccharide subunits by transglycosylases and cross-linking of glycan strands by transpeptidases occur on the other side of the membrane. Bacterial cell wall biosynthesis inhibitors form a major class of antibiotics.

Reactions:
UDP-N-acetyl-alpha-D-glucosamine => UDP-N-acetyl-3-(1-carboxyvinyl)-D-glucosamine. Phosphoenolpyruvate + UDP-N-acetyl-alpha-D-glucosamine <=> UDP-N-acetyl-3-(1-carboxyvinyl)-D-glucosamine + Orthophosphate (R00660, EC 2.5.1.7). Catalysed by UDP-N-acetylglucosamine 1-carboxyvinyltransferase: B7R87_27355.
Undecaprenyl-diphospho-N-acetylmuramoyl-(N-acetylglucosamine)-L-alanyl-gamma-D-glutamyl-L-lysyl-D-alanyl-D-alanine => Undecaprenyl-diphospho-N-acetylmuramoyl-(N-acetylglucosamine)-L-alanyl-D-isoglutaminyl-L-lysyl-D-alanyl-D-alanine. ATP + Undecaprenyl-diphospho-N-acetylmuramoyl-(N-acetylglucosamine)-L-alanyl-gamma-D-glutamyl-L-lysyl-D-alanyl-D-alanine + Ammonia <=> ADP + Orthophosphate + Undecaprenyl-diphospho-N-acetylmuramoyl-(N-acetylglucosamine)-L-alanyl-D-isoglutaminyl-L-lysyl-D-alanyl-D-alanine (R05030, EC 6.3.5.13). Catalysed by lipid II isoglutaminyl synthase (glutamine-hydrolysing): B7R87_03165.
D-Alanine <=> D-Alanyl-D-alanine. ATP + 2 D-Alanine <=> ADP + Orthophosphate + D-Alanyl-D-alanine (R01150, EC 6.3.2.4). Catalysed by D-alanine-D-alanine ligase: B7R87_24880.
trans,trans-Farnesyl diphosphate => di-trans,poly-cis-Undecaprenyl diphosphate. trans,trans-Farnesyl diphosphate + 8 Isopentenyl diphosphate <=> di-trans,poly-cis-Undecaprenyl diphosphate + 8 Diphosphate (R06447, EC 2.5.1.31). Catalysed by undecaprenyl diphosphate synthase: B7R87_08960.
di-trans,poly-cis-Undecaprenyl diphosphate => di-trans,poly-cis-Undecaprenyl phosphate. di-trans,poly-cis-Undecaprenyl diphosphate + H2O <=> di-trans,poly-cis-Undecaprenyl phosphate + Orthophosphate (R05627, EC 3.6.1.27). Catalysed by undecaprenyl-diphosphatase: B7R87_14705.

Other genes on the map:
B7R87_23340: penicillin-binding protein [K05364]
B7R87_09335: penicillin-binding protein 2 [K05515; EC 3.4.16.4]
B7R87_16500: D-alanyl-D-alanine carboxypeptidase [K07258; EC 3.4.16.4]
